Gut microbiome atlas model msp_0914: Starch and sucrose metabolism
Organism: unclassified Ruminococcaceae (metagenomic species pangenome msp_0914)
14 reactions.
The model file names no subsystems; reactions are grouped by the subsystem or pathway that their identifiers have in BiGG, VMH, KEGG or MetaCyc, so a group may be only a fragment of its pathway.

1. Sucrose:orthophosphate alpha-D-glucosyltransferase, EC 2.4.1.7
   Phosphate + H+ + Sucrose <-> D-Fructose + Glucose-1-phosphate  (cytosol)

2. ATP:alpha-D-glucose-1-phosphate adenyltransferase, EC 2.7.7.27
   ATP + Glucose-1-phosphate <-> PPi + ADPglucose  (cytosol)

3. ADP-glucose: D-glucose 1-alpha-D-glucosyltransferase, EC 2.4.1.245
   D-Glucose + ADPglucose -> ADP + TRHL  (cytosol)

4. rxn11965, EC 2.7.1.69
   H+ + TRHL + Protein N-pros-phosphohistidine -> Trehalose 6-phosphate + Protein histidine  (cytosol)

5. 1,4-alpha-D-Glucan:orthophosphate alpha-D-glucosyltransferase, EC 2.4.1.1
   Phosphate + H+ + Starch <-> Glucose-1-phosphate + Amylose  (cytosol)

6. Protein-N(pai)-phosphohistidine:sugar N(pai)-phosphotransferase, EC 2.7.1.69
   H+ + Sucrose + Protein N-pros-phosphohistidine -> 6-Phosphosucrose + Protein histidine  (cytosol)

7. Sucrose 6-phosphate fructohydrolase, EC 3.2.1.26
   H2O + 6-Phosphosucrose -> D-glucose-6-phosphate + D-Fructose  (cytosol)

8. Cyclomaltodextrin dextrin-hydrolase (decyclizing), EC 3.2.1.54
   H2O + Cyclomaltodextrin -> Maltodextrin  (cytosol)

9. 1,4-alpha-D-Glucan maltohydrolase, EC 3.2.1.2
   Starch -> 4 D-Glucose + Maltose  (cytosol)

10. Amylomaltase (maltotriose), EC 2.4.1.25
   Maltose + Amylotriose <-> D-Glucose + Maltotetraose  (cytosol)

11. Amylomaltase (maltotetraose), EC 2.4.1.25
   Maltose + Maltotetraose <-> D-Glucose + Maltopentaose  (cytosol)

12. Amylomaltase (maltopentaose), EC 2.4.1.25
   Maltose + Maltopentaose <-> D-Glucose + Maltohexaose  (cytosol)

13. alpha-D-Glucoside glucohydrolase, EC 3.2.1.20
   H2O + Maltose -> 2 D-Glucose  (cytosol)

14. Protein-N(pai)-phosphohistidine:sugar N(pai)-phosphotransferase, EC 2.7.1.69
   H+ + Maltose + Protein N-pros-phosphohistidine -> maltose-6-phosphate + Protein histidine  (cytosol)